L-threonine biosynthesis in Prolixibacter bellariivorans

Class: Amino-acid biosynthesis. Proteins placed by automatic annotation (unreviewed entries).

Sub-pathway: L-threonine from L-aspartate
Step 1 of 5: aspartate kinase (EC 2.7.2.4). Genes: lysC (PbJCM13498_20600, A0A5M4B0S1), PbJCM13498_21200 (A0A5M4B0X7), PbJCM13498_37160 (A0A5M4B4S3)
  L-aspartate + ATP = 4-phospho-L-aspartate + ADP [RHEA:23776]
Step 1 of 5: aspartate kinase (EC 2.7.2.4); homoserine dehydrogenase (EC 1.1.1.3). Genes: PbJCM13498_25400 (A0A5M4B220)
  L-aspartate + ATP = 4-phospho-L-aspartate + ADP [RHEA:23776]
  L-homoserine + NAD(+) = L-aspartate 4-semialdehyde + NADH + H(+) [RHEA:15757]
  L-homoserine + NADP(+) = L-aspartate 4-semialdehyde + NADPH + H(+) [RHEA:15761]
Step 2 of 5: aspartate-semialdehyde dehydrogenase (EC 1.2.1.11). Genes: asd (PbJCM13498_13590, A0A5M4AY39)
  L-aspartate 4-semialdehyde + phosphate + NADP(+) = 4-phospho-L-aspartate + NADPH + H(+) [RHEA:24284]
Step 5 of 5: threonine synthase (EC 4.2.3.1). Genes: PbJCM13498_25420 (A0A5M4B0I6)
  O-phospho-L-homoserine + H2O = L-threonine + phosphate [RHEA:10840]
